One subsystem of EMBL GEMs Pseudorhodoplanes sinuspersici RIPI110, a genome-scale metabolic model of Pseudorhodoplanes sinuspersici RIPI110: 24 reactions and 14 genes.
The model file names no subsystems; reactions are grouped by the subsystem or pathway that their identifiers have in BiGG, VMH, KEGG or MetaCyc, so a group may be only a fragment of its pathway.

reaction | equation | compartment | EC | gene rule | PMID
Acetoacetate transport via proton symport | Acetoacetate [extracellular space] + H+ [extracellular space] ⇌ Acetoacetate [cytosol] + H+ [cytosol] | several | - | - | -
Acetaldehyde reversible transport | Acetaldehyde [extracellular space] ⇌ Acetaldehyde [cytosol] | several | - | none (spontaneous) | -
L arganine reversible transport via proton symport | L-Arginine [extracellular space] + H+ [extracellular space] → L-Arginine [cytosol] + H+ [cytosol] | several | - | WP_086089493.1 | -
ARGtiDF | L-Arginine [extracellular space] ⇌ L-Arginine [cytosol] | several | - | WP_086088935.1 | -
Aspartate transport via proton symport (2 H) | L-Aspartate [extracellular space] + 2 H+ [extracellular space] → L-Aspartate [cytosol] + 2 H+ [cytosol] | several | - | WP_086088488.1 | -
Benzoate transport (diffusion) | Benzoate [extracellular space] ⇌ Benzoate [cytosol] | several | - | none (spontaneous) | -
CO2 transporter via diffusion | CO2 [extracellular space] ⇌ CO2 [cytosol] | several | - | none (spontaneous) | -
Deoxycytidine transport in via proton symport | Deoxycytidine [extracellular space] + H+ [extracellular space] → Deoxycytidine [cytosol] + H+ [cytosol] | several | - | WP_086089615.1 | -
Fumarate transport via proton symport (2 H) | Fumarate [extracellular space] + 2 H+ [extracellular space] → Fumarate [cytosol] + 2 H+ [cytosol] | several | - | WP_086088488.1 | -
H2O transport via diffusion | H2O [extracellular space] ⇌ H2O [cytosol] | several | - | WP_086089551.1 (can also be spontaneous) | -
H2St | Hydrogen sulfide [extracellular space] ⇌ Hydrogen sulfide [cytosol] | several | - | none (spontaneous) | -
Potassium reversible transport  via proton symport | H+ [extracellular space] + Potassium [extracellular space] → H+ [cytosol] + Potassium [cytosol] | several | - | WP_086087628.1 | -
LYStiDF | L-Lysine [extracellular space] ⇌ L-Lysine [cytosol] | several | - | WP_086088935.1 | -
Malate transport via proton symport (2 H) | 2 H+ [extracellular space] + L-Malate [extracellular space] → 2 H+ [cytosol] + L-Malate [cytosol] | several | - | WP_086088488.1 | -
Sodium proton antiporter  HNA is 11 | Sodium [cytosol] + H+ [extracellular space] → H+ [cytosol] + Sodium [extracellular space] | several | - | WP_086087170.1 or WP_086087171.1 or WP_086087173.1 or WP_086087174.1 or WP_086088222.1 or WP_086091240.1 | -
Ammonia reversible transport | Ammonium [extracellular space] ⇌ Ammonium [cytosol] | several | - | none (spontaneous) | -
NMN transport via NMN glycohydrolase | H2O [cytosol] + NMN [extracellular space] → H+ [cytosol] + Nicotinamide [cytosol] + Alpha-D-Ribose 5-phosphate [cytosol] | several | 3.2.2.14 | - | -
NO transport (diffusion) | Nitric oxide [extracellular space] ⇌ Nitric oxide [cytosol] | several | - | - | -
O2 transport  diffusion | O2 [extracellular space] ⇌ O2 [cytosol] | several | - | none (spontaneous) | -
SO4t4 2 | 2 Sodium [extracellular space] + Sulfate [extracellular space] → 2 Sodium [cytosol] + Sulfate [cytosol] | several | - | WP_086089255.1 | -
Succinate transport via proton symport (2 H) | 2 H+ [extracellular space] + Succinate [extracellular space] → 2 H+ [cytosol] + Succinate [cytosol] | several | - | WP_086088488.1 | -
Uridine transport in via proton symport | H+ [extracellular space] + Uridine [extracellular space] → H+ [cytosol] + Uridine [cytosol] | several | - | WP_086089615.1 | -
Ornithine transport via diffusion | Ornithine [extracellular space] ⇌ Ornithine [cytosol] | several | - | WP_086088935.1 | -
Putrescine/ornithine antiporter | Ornithine [cytosol] + Putrescine [extracellular space] ⇌ Putrescine [cytosol] + Ornithine [extracellular space] | several | - | WP_086088896.1 | -

Subsystem: Transport, extracellular